# Lipoic acid metabolism - Streptomyces venezuelae
KEGG pathway sve00785
Organism: Streptomyces venezuelae (Prokaryotes > Bacteria > Actinomycetota > Streptomyces)
The steps and any description are KEGG's general ones. This genome's genes are matched to them by orthology.
Class: Metabolism > Metabolism of cofactors and vitamins

[Pyruvate oxidation, pyruvate => acetyl-CoA (module M00307, complete in this genome)]
Step 1: Pyruvate + Thiamin diphosphate => 2-(alpha-Hydroxyethyl)thiamine diphosphate. Pyruvate + Thiamin diphosphate <=> 2-(alpha-Hydroxyethyl)thiamine diphosphate + CO2 (R00014, EC 1.2.4.1). Catalysed by pyruvate dehydrogenase E1 component: SVEN_1845, SVEN_2185.
Step 2: 2-(alpha-Hydroxyethyl)thiamine diphosphate + Enzyme N6-(lipoyl)lysine <=> [Dihydrolipoyllysine-residue acetyltransferase] S-acetyldihydrolipoyllysine + Thiamin diphosphate (R03270, EC 1.2.4.1). Catalysed by pyruvate dehydrogenase E1 component: SVEN_1845, SVEN_2185.
Step 3: [Dihydrolipoyllysine-residue acetyltransferase] S-acetyldihydrolipoyllysine => Acetyl-CoA + Enzyme N6-(dihydrolipoyl)lysine. Acetyl-CoA + Enzyme N6-(dihydrolipoyl)lysine <=> CoA + [Dihydrolipoyllysine-residue acetyltransferase] S-acetyldihydrolipoyllysine (R02569, EC 2.3.1.12). Catalysed by pyruvate dehydrogenase E2 component (dihydrolipoyllysine-residue acetyltransferase): SVEN_1843.
* Alternative to steps 1-3: Pyruvate => Acetyl-CoA. Pyruvate + CoA + NAD+ <=> Acetyl-CoA + CO2 + NADH + H+ (R00209, EC 1.2.1.104). Catalysed by pyruvate dehydrogenase E1 component: SVEN_1845, SVEN_2185; dihydrolipoyl dehydrogenase: SVEN_1842, SVEN_3731; pyruvate dehydrogenase E2 component (dihydrolipoyllysine-residue acetyltransferase): SVEN_1843.
Step 4: Enzyme N6-(dihydrolipoyl)lysine <=> Enzyme N6-(lipoyl)lysine. Enzyme N6-(dihydrolipoyl)lysine + NAD+ <=> Enzyme N6-(lipoyl)lysine + NADH + H+ (R07618, EC 1.8.1.4). Catalysed by dihydrolipoyl dehydrogenase: SVEN_1842, SVEN_3731.

[Lipoic acid biosynthesis, plants and bacteria, octanoyl-ACP => dihydrolipoyl-E2/H (module M00881, complete in this genome)]
Step 1: Octanoyl-[acp] => [Lipoyl-carrier protein E2]-N6-octanoyl-L-lysine. Octanoyl-[acp] + Lipoyl-carrier protein E2 <=> [Lipoyl-carrier protein E2]-N6-octanoyl-L-lysine + Acyl-carrier protein (R12427, EC 2.3.1.181). Catalysed by lipoyl(octanoyl) transferase: SVEN_1858.
Step 2: [Lipoyl-carrier protein E2]-N6-octanoyl-L-lysine => Enzyme N6-(dihydrolipoyl)lysine. [Lipoyl-carrier protein E2]-N6-octanoyl-L-lysine + [Fe-S] cluster scaffold protein carrying a [4Fe-4S]2+ cluster + 2 S-Adenosyl-L-methionine + 2 Reduced [2Fe-2S] ferredoxin + 8 H+ <=> Enzyme N6-(dihydrolipoyl)lysine + [Fe-S] cluster scaffold protein + 2 Hydrogen sulfide + 4 Fe2+ + 2 L-Methionine + 2 5'-Deoxyadenosine + 2 Oxidized [2Fe-2S] ferredoxin (R12423, EC 2.8.1.8). Catalysed by lipoyl synthase: SVEN_1859.
Step 3: From the substrate of step 1: Octanoyl-[acp] => [Glycine cleavage system H]-N6-octanoyl-L-lysine. Octanoyl-[acp] + Glycine cleavage system H <=> [Glycine cleavage system H]-N6-octanoyl-L-lysine + Acyl-carrier protein (R12428, EC 2.3.1.181). Catalysed by lipoyl(octanoyl) transferase: SVEN_1858.
Step 4: [Glycine cleavage system H]-N6-octanoyl-L-lysine => Dihydrolipoylprotein. [Glycine cleavage system H]-N6-octanoyl-L-lysine + [Fe-S] cluster scaffold protein carrying a [4Fe-4S]2+ cluster + 2 S-Adenosyl-L-methionine + 2 Reduced [2Fe-2S] ferredoxin + 8 H+ <=> Dihydrolipoylprotein + [Fe-S] cluster scaffold protein + 2 Hydrogen sulfide + 4 Fe2+ + 2 L-Methionine + 2 5'-Deoxyadenosine + 2 Oxidized [2Fe-2S] ferredoxin (R12424, EC 2.8.1.8). Catalysed by lipoyl synthase: SVEN_1859.

[Glycine cleavage system (module M00621, complete in this genome)]
Step 1: Glycine + Lipoylprotein <=> [Protein]-S8-aminomethyldihydrolipoyllysine + CO2 (R03425, EC 1.4.4.2). Catalysed by glycine cleavage system P protein (glycine dehydrogenase): SVEN_0962.
Step 2: [Protein]-S8-aminomethyldihydrolipoyllysine + Tetrahydrofolate <=> Dihydrolipoylprotein + 5,10-Methylenetetrahydrofolate + Ammonia (R04125, EC 2.1.2.10). Catalysed by glycine cleavage system T protein (aminomethyltransferase): SVEN_5146.
Step 3: Dihydrolipoylprotein <=> Lipoylprotein. Dihydrolipoylprotein + NAD+ <=> Lipoylprotein + NADH + H+ (R03815, EC 1.8.1.4). Catalysed by dihydrolipoyl dehydrogenase: SVEN_1842, SVEN_3731.
Step 4: From the substrate of step 2: Glycine + Tetrahydrofolate => Ammonia + 5,10-Methylenetetrahydrofolate. Glycine + Tetrahydrofolate + NAD+ <=> 5,10-Methylenetetrahydrofolate + Ammonia + CO2 + NADH + H+ (R01221, EC 1.4.1.27). Catalysed by glycine cleavage system P protein (glycine dehydrogenase): SVEN_0962; dihydrolipoyl dehydrogenase: SVEN_1842, SVEN_3731; glycine cleavage system T protein (aminomethyltransferase): SVEN_5146; glycine cleavage system H protein: SVEN_5145.

[Further reactions]
* Links Enzyme N6-(dihydrolipoyl)lysine + 2-Methylpropanoyl-CoA and [Dihydrolipoyllysine-residue (2-methylpropanoyl)transferase] S-(2-methylpropanoyl)dihydrolipoyllysine. 2-Methylpropanoyl-CoA + Enzyme N6-(dihydrolipoyl)lysine <=> CoA + [Dihydrolipoyllysine-residue (2-methylpropanoyl)transferase] S-(2-methylpropanoyl)dihydrolipoyllysine (R02662, EC 2.3.1.168). Catalysed by 2-oxoisovalerate dehydrogenase E2 component (dihydrolipoyl transacylase): SVEN_3585, SVEN_3603.
* Links Enzyme N6-(dihydrolipoyl)lysine + (S)-2-Methylbutanoyl-CoA and [Dihydrolipoyllysine-residue (2-methylpropanoyl)transferase] S-(2-methylbutanoyl)dihydrolipoyllysine. (S)-2-Methylbutanoyl-CoA + Enzyme N6-(dihydrolipoyl)lysine <=> CoA + [Dihydrolipoyllysine-residue (2-methylpropanoyl)transferase] S-(2-methylbutanoyl)dihydrolipoyllysine (R03174, EC 2.3.1.168). Catalysed by 2-oxoisovalerate dehydrogenase E2 component (dihydrolipoyl transacylase): SVEN_3585, SVEN_3603.
* Links Enzyme N6-(dihydrolipoyl)lysine + 3-Methylbutanoyl-CoA and [Dihydrolipoyllysine-residue (2-methylpropanoyl)transferase] S-(3-methylbutanoyl)dihydrolipoyllysine. 3-Methylbutanoyl-CoA + Enzyme N6-(dihydrolipoyl)lysine <=> CoA + [Dihydrolipoyllysine-residue (2-methylpropanoyl)transferase] S-(3-methylbutanoyl)dihydrolipoyllysine (R04097, EC 2.3.1.168). Catalysed by 2-oxoisovalerate dehydrogenase E2 component (dihydrolipoyl transacylase): SVEN_3585, SVEN_3603.
* 2-Oxoglutarate + Thiamin diphosphate => 3-Carboxy-1-hydroxypropyl-ThPP. 2-Oxoglutarate + Thiamin diphosphate <=> 3-Carboxy-1-hydroxypropyl-ThPP + CO2 (R00621, EC 1.2.4.2). Catalysed by multifunctional 2-oxoglutarate metabolism enzyme: SVEN_4966.
* 3-Carboxy-1-hydroxypropyl-ThPP + Enzyme N6-(lipoyl)lysine <=> [Dihydrolipoyllysine-residue succinyltransferase] S-succinyldihydrolipoyllysine + Thiamin diphosphate (R03316, EC 1.2.4.2). Catalysed by multifunctional 2-oxoglutarate metabolism enzyme: SVEN_4966.
* Links Thiamin diphosphate + 3-Methyl-2-oxobutanoic acid and 2-Methyl-1-hydroxypropyl-ThPP. 3-Methyl-2-oxobutanoic acid + Thiamin diphosphate <=> 2-Methyl-1-hydroxypropyl-ThPP + CO2 (R07599, EC 1.2.4.4). Catalysed by 2-oxoisovalerate dehydrogenase E1 component subunit alpha: SVEN_3587, SVEN_3605; 2-oxoisovalerate dehydrogenase E1 component subunit beta: SVEN_3586, SVEN_3604.
* Links 2-Methyl-1-hydroxypropyl-ThPP + Enzyme N6-(lipoyl)lysine and Thiamin diphosphate + [Dihydrolipoyllysine-residue (2-methylpropanoyl)transferase] S-(2-methylpropanoyl)dihydrolipoyllysine. 2-Methyl-1-hydroxypropyl-ThPP + Enzyme N6-(lipoyl)lysine <=> [Dihydrolipoyllysine-residue (2-methylpropanoyl)transferase] S-(2-methylpropanoyl)dihydrolipoyllysine + Thiamin diphosphate (R07600, EC 1.2.4.4). Catalysed by 2-oxoisovalerate dehydrogenase E1 component subunit alpha: SVEN_3587, SVEN_3605; 2-oxoisovalerate dehydrogenase E1 component subunit beta: SVEN_3586, SVEN_3604.
* Links Thiamin diphosphate + 4-Methyl-2-oxopentanoate and 3-Methyl-1-hydroxybutyl-ThPP. 4-Methyl-2-oxopentanoate + Thiamin diphosphate <=> 3-Methyl-1-hydroxybutyl-ThPP + CO2 (R07601, EC 1.2.4.4). Catalysed by 2-oxoisovalerate dehydrogenase E1 component subunit alpha: SVEN_3587, SVEN_3605; 2-oxoisovalerate dehydrogenase E1 component subunit beta: SVEN_3586, SVEN_3604.
* Links 3-Methyl-1-hydroxybutyl-ThPP + Enzyme N6-(lipoyl)lysine and Thiamin diphosphate + [Dihydrolipoyllysine-residue (2-methylpropanoyl)transferase] S-(3-methylbutanoyl)dihydrolipoyllysine. 3-Methyl-1-hydroxybutyl-ThPP + Enzyme N6-(lipoyl)lysine <=> [Dihydrolipoyllysine-residue (2-methylpropanoyl)transferase] S-(3-methylbutanoyl)dihydrolipoyllysine + Thiamin diphosphate (R07602, EC 1.2.4.4). Catalysed by 2-oxoisovalerate dehydrogenase E1 component subunit alpha: SVEN_3587, SVEN_3605; 2-oxoisovalerate dehydrogenase E1 component subunit beta: SVEN_3586, SVEN_3604.
* Links Thiamin diphosphate + (S)-3-Methyl-2-oxopentanoic acid and 2-Methyl-1-hydroxybutyl-ThPP. (S)-3-Methyl-2-oxopentanoic acid + Thiamin diphosphate <=> 2-Methyl-1-hydroxybutyl-ThPP + CO2 (R07603, EC 1.2.4.4). Catalysed by 2-oxoisovalerate dehydrogenase E1 component subunit alpha: SVEN_3587, SVEN_3605; 2-oxoisovalerate dehydrogenase E1 component subunit beta: SVEN_3586, SVEN_3604.
* Links 2-Methyl-1-hydroxybutyl-ThPP + Enzyme N6-(lipoyl)lysine and Thiamin diphosphate + [Dihydrolipoyllysine-residue (2-methylpropanoyl)transferase] S-(2-methylbutanoyl)dihydrolipoyllysine. 2-Methyl-1-hydroxybutyl-ThPP + Enzyme N6-(lipoyl)lysine <=> [Dihydrolipoyllysine-residue (2-methylpropanoyl)transferase] S-(2-methylbutanoyl)dihydrolipoyllysine + Thiamin diphosphate (R07604, EC 1.2.4.4). Catalysed by 2-oxoisovalerate dehydrogenase E1 component subunit alpha: SVEN_3587, SVEN_3605; 2-oxoisovalerate dehydrogenase E1 component subunit beta: SVEN_3586, SVEN_3604.
* [Dihydrolipoyllysine-residue succinyltransferase] S-succinyldihydrolipoyllysine => Succinyl-CoA + Enzyme N6-(dihydrolipoyl)lysine. Succinyl-CoA + Enzyme N6-(dihydrolipoyl)lysine <=> CoA + [Dihydrolipoyllysine-residue succinyltransferase] S-succinyldihydrolipoyllysine (R02570, EC 2.3.1.61). Catalysed by multifunctional 2-oxoglutarate metabolism enzyme: SVEN_4966.
* (R)-Lipoate => Lipoyl-AMP. ATP + (R)-Lipoate <=> Diphosphate + Lipoyl-AMP (R07770, EC 6.3.1.20). Catalysed by lipoate---protein ligase: SVEN_6280.
* Octanoic acid => [Lipoyl-carrier protein E2]-N6-octanoyl-L-lysine. ATP + Octanoic acid + Lipoyl-carrier protein E2 <=> [Lipoyl-carrier protein E2]-N6-octanoyl-L-lysine + AMP + Diphosphate (R12429, EC 6.3.1.20). Catalysed by lipoate---protein ligase: SVEN_6280.
* (R)-Lipoate => Lipoylprotein. ATP + (R)-Lipoate + Glycine cleavage system H <=> Lipoylprotein + AMP + Diphosphate (R12433, EC 6.3.1.20). Catalysed by lipoate---protein ligase: SVEN_6280.
* Dihydrolipoate => Dihydrolipoyl-AMP. ATP + Dihydrolipoate <=> Dihydrolipoyl-AMP + Diphosphate (R12434). Catalysed by lipoate---protein ligase: SVEN_6280.
* (R)-Lipoate => Enzyme N6-(lipoyl)lysine. ATP + (R)-Lipoate + Lipoyl-carrier protein E2 <=> Enzyme N6-(lipoyl)lysine + AMP + Diphosphate (R12449, EC 6.3.1.20). Catalysed by lipoate---protein ligase: SVEN_6280.

[Modules complete in this genome]
* Glycine cleavage system (M00621)
* Pyruvate oxidation, pyruvate => acetyl-CoA (M00307)
* Lipoic acid biosynthesis, plants and bacteria, octanoyl-ACP => dihydrolipoyl-E2/H (M00881)
